Lysine biosynthesis in Brucella abortus (strain 2308)
Subsystem of Path2Models BMID000000141709, a genome-scale metabolic model of Brucella abortus (strain 2308). It holds 17 reactions and 28 genes.
The model assigns no subsystems; reactions are grouped by the KEGG pathway of their KEGG reaction, so a group may be only a fragment of its pathway. Arrows are two-way because the pipeline did not curate directions.

1. ATP:L-aspartate 4-phosphotransferase, EC 2.7.2.4
   ATP + L-aspartate(1-) <=> 4-phosphonato-L-aspartic acid(2-) + ADP  (intracellular)
   Genes: BAB1_1874 or MetaCyc_GJOQ_1925_MONOMER

2. L-Aspartate-4-semialdehyde:NADP+ oxidoreductase (phosphorylating), EC 1.2.1.11
   H(+) + 4-phosphonato-L-aspartic acid(2-) + NADPH <=> L-aspartate 4-semialdehyde + NADP(+) + phosphate  (intracellular)
   Genes: BAB2_0349 or MetaCyc_GJOQ_2593_MONOMER

3. L-Homoserine:NAD+ oxidoreductase, EC 1.1.1.3
   H(+) + NADH(2-) + L-aspartate 4-semialdehyde <=> L-homoserine zwitterion + NAD(+)  (intracellular)
   Genes: BAB1_1293

4. L-homoserine:NADP+ oxidoreductase, EC 1.1.1.3
   H(+) + L-aspartate 4-semialdehyde + NADPH <=> L-homoserine zwitterion + NADP(+)  (intracellular)
   Genes: BAB1_1293 or MetaCyc_GJOQ_1318_MONOMER

5. 2,3,4,5-Tetrahydrodipicolinate:NADP+ oxidoreductase, EC 1.3.1.26
   H(+) + NADPH + (S)-2,3-dihydrodipicolinate <=> (S)-2,3,4,5-tetrahydrodipicolinate(2-) + NADP(+)  (intracellular)
   Genes: BAB2_1012

6. 2,3,4,5-Tetrahydrodipicolinate:NAD+ oxidoreductase, EC 1.3.1.26
   H(+) + NADH(2-) + (S)-2,3-dihydrodipicolinate <=> (S)-2,3,4,5-tetrahydrodipicolinate(2-) + NAD(+)  (intracellular)
   Genes: BAB2_1012

7. Succinyl-CoA:2,3,4,5-tetrahydropyridine-2,6-dicarboxylate N-succinyltransferase, EC 2.3.1.117
   H2O + (S)-2,3,4,5-tetrahydrodipicolinate(2-) + succinyl-CoA(5-) <=> CoA + L-2-succinylamino-6-oxoheptanedioate(3-)  (intracellular)
   Genes: BAB2_0991

8. N-Succinyl-L-2,6-diaminoheptanedioate:2-oxoglutarate amino-transferase, EC 2.6.1.17
   L-2-succinylamino-6-oxoheptanedioate(3-) + L-glutamate <=> N-(3-carboxylatopropionyl)-LL-2,6-diaminopimelate(2-) + 2-oxoglutarate  (intracellular)
   Genes: BAB1_0331 or MetaCyc_GJOQ_338_MONOMER or MetaCyc_GJOQ_1319_MONOMER

9. acetyl-CoA:2-oxoglutarate C-acetyltransferase (thioester-hydrolysing, carboxymethyl forming), EC 2.3.3.14, 4.1.3.21
   H2O + 2-oxoglutarate + acetyl-CoA(4-) <=> H(+) + (2R)-homocitrate + CoA  (intracellular)
   Genes: MetaCyc_GJOQ_1458_MONOMER

10. 2-Hydroxybutane-1,2,4-tricarboxylate hydro-lyase, EC 4.2.1.114, 4.2.1.36, 4.2.1.79
   H2O + but-1-ene-1,2,4-tricarboxylate <=> (2R)-homocitrate  (intracellular)
   Genes: BAB1_0090

11. N-Succinyl-LL-2,6-diaminoheptanedioate amidohydrolase, EC 3.5.1.18
   succinate(2-) + (2S,6S)-2,6-diaminopimelic acid dizwitterion <=> N-(3-carboxylatopropionyl)-LL-2,6-diaminopimelate(2-) + H2O  (intracellular)
   Genes: BAB2_0993 or MetaCyc_GJOQ_3247_MONOMER

12. R04336, EC 3.5.99.-
   H(+) + H2O + (S)-2,3,4,5-tetrahydrodipicolinate(2-) <=> (S)-2-amino-6-oxopimelate  (intracellular)

13. L-aspartate-4-semialdehyde hydro-lyase [adding pyruvate and cyclizing; (2S,4S)-4-hydroxy-2,3,4,5-tetrahydrodipicolinate-forming], EC 4.3.3.-, 4.3.3.7
   pyruvate + L-aspartate 4-semialdehyde <=> H(+) + H2O + (4S)-4-hydroxy-2,3,4,5-tetrahydro-(2S)-dipicolinate  (intracellular)
   Genes: BAB1_0666 or BAB2_0816 or BAB2_0961 or MetaCyc_GJOQ_3214_MONOMER or MetaCyc_GJOQ_675_MONOMER

14. UDP-N-acetylmuramoyl-L-alanyl-D-glutamyl-meso-2,6-diaminoheptanedioate:D-alanyl-D-alanine ligase(ADP-forming), EC 6.3.2.10, 6.3.2.15
   H(+) + UDP-N-acetylmuramoyl-L-alanyl-D-glutamyl-6-carboxy-L-lysyl-D-alanyl-D-alanine + ADP + phosphate <=> UDP-N-acetylmuramoyl-L-alanyl-D-gamma-glutamyl-meso-2,6-diaminoheptanedioate(4-) + ATP + D-alanyl-D-alanine  (intracellular)
   Genes: BAB1_1454 or MetaCyc_GJOQ_1485_MONOMER

15. UDP-N-acetylmuramoyl-L-alanyl-D-glutamate:(L)-meso-2,6-diaminoheptanedioate gamma-ligase (ADP-forming), EC 6.3.2.13
   H(+) + UDP-N-acetylmuramoyl-L-alanyl-D-gamma-glutamyl-meso-2,6-diaminoheptanedioate(4-) + ADP + phosphate <=> ATP + meso-2,6-diaminopimelic acid dizwitterion + UDP-N-acetylmuramoyl-L-alanyl-D-glutamate(4-)  (intracellular)
   Genes: BAB1_1455 or MetaCyc_GJOQ_1486_MONOMER

16. LL-2,6-Diaminoheptanedioate 2-epimerase, EC 5.1.1.7
   (2S,6S)-2,6-diaminopimelic acid dizwitterion <=> meso-2,6-diaminopimelic acid dizwitterion  (intracellular)
   Genes: BAB1_1932 or MetaCyc_GJOQ_1983_MONOMER

17. meso-2,6-diaminoheptanedioate carboxy-lyase (L-lysine-forming), EC 4.1.1.20
   H(+) + meso-2,6-diaminopimelic acid dizwitterion <=> CO(2) + L-lysinium(1+)  (intracellular)
   Genes: BAB1_1984 or MetaCyc_GJOQ_2036_MONOMER